Organism: Mus musculus (translated from human by orthology)

Regulation collected from pathway and interaction resources:
- Jak1 acts on [this gene product] [HPRD, PhosphoPoint; PMID 10954736]
- Jak2 (Tyrosine-protein kinase JAK2) acts on [this gene product] [HPRD, PhosphoPoint; PMID 10954736]
- Binding partners, no direction known: Elp1 [HINT, InnateDB; PMID 11714725, 11818576, 18303054, 25960406, 36617428, 38750017]

Target: Elp2
Identifier: Q91WG4
Protein name: Elongator complex protein 2